Pathway: Ascorbate and aldarate metabolism - Citricoccus muralis
KEGG pathway cmua00053
Organism: Citricoccus muralis (Prokaryotes > Bacteria > Actinomycetota > Citricoccus)
Genes are placed on KEGG's reference pathway by orthology. The organism may not use every step.
Class: Metabolism > Carbohydrate metabolism

## Reactions
- UDP-glucose => UDP-glucuronate. UDP-glucose + H2O + 2 NAD+ <=> UDP-glucuronate + 2 NADH + 2 H+ (R00286, EC 1.1.1.22). Catalysed by UDPglucose 6-dehydrogenase: P8192_00950.
- D-Glucuronolactone <=> D-Glucarate. D-Glucuronolactone + NAD+ + 2 H2O <=> D-Glucarate + NADH + H+ (R02957, EC 1.2.1.3). Catalysed by aldehyde dehydrogenase (NAD+): P8192_00980, P8192_12665.
- 2,5-Dioxopentanoate <=> 2-Oxoglutarate. 2,5-Dioxopentanoate + NADP+ + H2O <=> 2-Oxoglutarate + NADPH + H+ (R00264, EC 1.2.1.3). Catalysed by aldehyde dehydrogenase (NAD+): P8192_00980, P8192_12665.
